Pathway: Selenocompound metabolism - Serratia rhizosphaerae
KEGG pathway srhz00450
Organism: Serratia rhizosphaerae (Prokaryotes > Bacteria > Enterobacteria > Serratia)
The steps and any description are KEGG's general ones. This genome's genes are matched to them by orthology.
Class: Metabolism > Metabolism of other amino acids

## Reactions
  L-Selenocysteine => L-Alanine + Hydrogen selenide. L-Selenocysteine + Reduced acceptor <=> Hydrogen selenide + L-Alanine + Acceptor (R03599, EC 4.4.1.16). Catalysed by cysteine desulfurase / selenocysteine lyase: sufS (FO014_23290).
  Hydrogen selenide => Selenophosphoric acid. ATP + Hydrogen selenide + H2O <=> AMP + Selenophosphoric acid + Orthophosphate (R03595, EC 2.7.9.3). Catalysed by selenide, water dikinase: selD (FO014_20865).
  L-Seryl-tRNA(Sec) + Selenophosphoric acid => L-Selenocysteinyl-tRNA(Sec). L-Seryl-tRNA(Sec) + Selenophosphoric acid <=> L-Selenocysteinyl-tRNA(Sec) + Orthophosphate (R08219, EC 2.9.1.1). Catalysed by L-seryl-tRNA(Ser) seleniumtransferase: FO014_09735, FO014_12465.
  Selenate => Adenylyl selenate. ATP + Selenate <=> Diphosphate + Adenylyl selenate (R04929, EC 2.7.7.4). Catalysed by sulfate adenylyltransferase subunit 1: cysN (FO014_05970); sulfate adenylyltransferase subunit 2: cysD (FO014_05975).
  Se-Methyl-L-selenocysteine => Methaneselenol. Se-Methyl-L-selenocysteine + H2O <=> Pyruvate + Ammonia + Methaneselenol (R09366, EC 4.4.1.1). Catalysed by cystathionine gamma-lyase: FO014_02375.
  L-Selenocysteine => L-Selenocystathionine. O-Phosphorylhomoserine + L-Selenocysteine <=> L-Selenocystathionine + Orthophosphate (R04944, EC 2.5.1.48). Catalysed by cystathionine gamma-synthase: metB (FO014_10760).
  L-Selenocystathionine => Selenohomocysteine. L-Selenocystathionine + H2O <=> Selenohomocysteine + Ammonia + Pyruvate (R04941, EC 4.4.1.13). Catalysed by cysteine-S-conjugate beta-lyase: metC (FO014_13140); cysteine-S-conjugate beta-lyase: FO014_20520, FO014_21360.
  Selenohomocysteine => L-Selenomethionine. Selenohomocysteine + 5-Methyltetrahydropteroyltri-L-glutamate <=> L-Selenomethionine + Tetrahydropteroyltri-L-glutamate (R09365, EC 2.1.1.13, 2.1.1.14). Catalysed by 5-methyltetrahydrofolate--homocysteine methyltransferase: metH (FO014_11950); 5-methyltetrahydropteroyltriglutamate--homocysteine methyltransferase: FO014_03150, metE (FO014_08825).
  L-Selenomethionine => Methaneselenol. L-Selenomethionine + H2O <=> Methaneselenol + Ammonia + 2-Oxobutanoate (R04770, EC 4.4.1.1, 4.4.1.11). Catalysed by cystathionine gamma-lyase: FO014_02375; methionine-gamma-lyase: FO014_06055.
  L-Selenomethionine => Selenomethionyl-tRNA(Met). ATP + L-Selenomethionine + tRNA(Met) <=> AMP + Diphosphate + Selenomethionyl-tRNA(Met) (R04773, EC 6.1.1.10). Catalysed by methionyl-tRNA synthetase: metG (FO014_02630).
  L-Selenocysteine => L-Selenocystathionine. O-Succinyl-L-homoserine + L-Selenocysteine <=> L-Selenocystathionine + Succinate (R04946, EC 2.5.1.48). Catalysed by cystathionine gamma-synthase: metB.
  Selenate => Selenite. Selenite + H2O + Ferricytochrome c <=> Selenate + Ferrocytochrome c (R07229, EC 1.97.1.9). Catalysed by putative selenate reductase: ygfK (FO014_06495).
  Selenite => Hydrogen selenide. Hydrogen selenide + 3 NADP+ + 3 H2O <=> Selenite + 3 NADPH + 5 H+ (R03596, EC 1.8.1.9). Catalysed by thioredoxin reductase (NADPH): trxB (FO014_02120).
  Methylselenic acid => Methaneselenol. 2 NADPH + 2 H+ + Methylselenic acid <=> 2 NADP+ + 2 H2O + Methaneselenol (R09372, EC 1.8.1.9). Catalysed by thioredoxin reductase (NADPH): trxB.
